LOC105169011 targets
Sesamum indicum, PlantRegMap

Product: transcription factor MYB61
Method: promoter motif matches that lie in conserved elements or pass the FunTFBS conservation filter

Targets with a functional binding site (FunTFBS) (33):
LOC105171432, LOC105157112, LOC105178615, LOC105155908, LOC105180043, LOC105177164, LOC105165431, LOC105157353, TRNAP-UGG, LOC105177330, LOC105174307, LOC105165367, LOC105155885, LOC105161095, LOC105160347, LOC105177847, LOC105171237, LOC105163446, LOC105167147, LOC105170734, LOC105174659, LOC105158818, LOC105176094, LOC105156838, LOC105163759,
LOC105158719, LOC105177457, LOC105162255, LOC105159863, LOC105169322, LOC105160483, LOC105166606, LOC105173862

Targets with a motif in a conserved element (154):
LOC105155456 LOC105155507 LOC105155594 LOC105155598 LOC105155640 LOC105155658 LOC105155668 LOC105155693 LOC105156170 LOC105156703 LOC105156720 LOC105156779 LOC105156801 LOC105157086 LOC105157511 LOC105157642 LOC105158049 LOC105158147 LOC105158156 LOC105158263 LOC105158310 LOC105158346 LOC105158349 LOC105158369 LOC105158396
LOC105158643 LOC105158820 LOC105158938 LOC105159030 LOC105159151 LOC105159667 LOC105159764 LOC105159850 LOC105159947 LOC105160103 LOC105160110 LOC105160166 LOC105160204 LOC105160334 LOC105160409 LOC105160526 LOC105160592 LOC105160680 LOC105160681 LOC105160682 LOC105160845 LOC105160876 LOC105160973 LOC105160981 LOC105161054
LOC105161111 LOC105161122 LOC105161161 LOC105161211 LOC105161378 LOC105161430 LOC105161451 LOC105161457 LOC105161574 LOC105161674 LOC105161807 LOC105162181 LOC105162355 LOC105162382 LOC105162398 LOC105162425 LOC105162852 LOC105163495 LOC105163562 LOC105163854 LOC105164158 LOC105164177 LOC105164187 LOC105164338 LOC105164396
LOC105164464 LOC105164809 LOC105164923 LOC105165261 LOC105165273 LOC105165752 LOC105165983 LOC105166416 LOC105166419 LOC105166511 LOC105166610 LOC105166648 LOC105166795 LOC105166815 LOC105166907 LOC105167043 LOC105167216 LOC105167267 LOC105167470 LOC105167562 LOC105167640 LOC105168193 LOC105168381 LOC105168448 LOC105168573
LOC105168756 LOC105169506 LOC105169971 LOC105170092 LOC105170197 LOC105171312 LOC105171313 LOC105171620 LOC105171752 LOC105171766 LOC105171857 LOC105171930 LOC105172202 LOC105172213 LOC105172214 LOC105172461 LOC105172627 LOC105173049 LOC105173364 LOC105173653 LOC105173773 LOC105173963 LOC105174418 LOC105174622 LOC105174653
LOC105174874 LOC105175236 LOC105175335 LOC105175592 LOC105175607 LOC105175664 LOC105175998 LOC105176057 LOC105176198 LOC105176231 LOC105177061 LOC105177231 LOC105177522 LOC105177549 LOC105178081 LOC105178119 LOC105178190 LOC105178259 LOC105178823 LOC105179155 LOC105179546 LOC105179632 LOC105179774 LOC105179839 LOC105179898
LOC105180103 LOC105180170 LOC105180233 tRNA-Leu
